# Alanine, aspartate and glutamate metabolism - Helicobacter apodemus
KEGG pathway had00250
Organism: Helicobacter apodemus (Prokaryotes > Bacteria > Campylobacterota > Helicobacter)
Derived from the reference map by orthology, which does not show that the pathway is active here.
Only part of this genome's gene assignments is listed here.
Class: Metabolism > Amino acid metabolism

Reactions:
* Succinate semialdehyde => Succinate. Succinate semialdehyde + NAD+ + H2O <=> Succinate + NADH + H+ (R00713, EC 1.2.1.16). Catalysed by succinate-semialdehyde dehydrogenase / glutarate-semialdehyde dehydrogenase: gabD (CDV25_08370).
* Succinate semialdehyde => Succinate. Succinate semialdehyde + NADP+ + H2O <=> Succinate + NADPH + H+ (R00714, EC 1.2.1.16, 1.2.1.79). Catalysed by succinate-semialdehyde dehydrogenase / glutarate-semialdehyde dehydrogenase: gabD.
* L-Glutamate => L-Glutamine. ATP + L-Glutamate + Ammonia <=> ADP + Orthophosphate + L-Glutamine (R00253, EC 6.3.1.2). Catalysed by glutamine synthetase: glnA (CDV25_04210).
* L-Glutamine => Ammonia + L-Glutamate. L-Glutamine + H2O <=> L-Glutamate + Ammonia (R00256, EC 6.3.5.5). Catalysed by carbamoyl-phosphate synthase large subunit: carB (CDV25_00800).
* L-Glutamine => Carbamoyl phosphate. 2 ATP + L-Glutamine + HCO3- + H2O <=> 2 ADP + Orthophosphate + L-Glutamate + Carbamoyl phosphate (R00575, EC 6.3.5.5). Catalysed by carbamoyl-phosphate synthase large subunit: carB.
* L-Glutamine => D-Glucosamine 6-phosphate. L-Glutamine + D-Fructose 6-phosphate <=> L-Glutamate + D-Glucosamine 6-phosphate (R00768, EC 2.6.1.16). Catalysed by glutamine---fructose-6-phosphate transaminase (isomerizing): glmS (CDV25_09310).
* Pyruvate => L-Alanine. L-Alanine + NAD+ + H2O <=> Pyruvate + Ammonia + NADH + H+ (R00396, EC 1.4.1.1). Catalysed by alanine dehydrogenase: ald (CDV25_09490).
* L-Aspartate <=> Oxaloacetate. L-Aspartate + 2-Oxoglutarate <=> Oxaloacetate + L-Glutamate (R00355, EC 2.6.1.1). Catalysed by aspartate aminotransferase: CDV25_02840.
* L-Aspartate <=> L-Asparagine. ATP + L-Aspartate + L-Glutamine + H2O <=> AMP + Diphosphate + L-Asparagine + L-Glutamate (R00578, EC 6.3.5.4). Catalysed by asparagine synthase (glutamine-hydrolysing): asnB (CDV25_01130), asnB (CDV25_01245), asnB (CDV25_01285), asnB (CDV25_01325).
* N6-(1,2-Dicarboxyethyl)-AMP => Fumarate. N6-(1,2-Dicarboxyethyl)-AMP <=> Fumarate + AMP (R01083, EC 4.3.2.2). Catalysed by adenylosuccinate lyase: CDV25_06715.
* N-(L-Arginino)succinate => Fumarate. N-(L-Arginino)succinate <=> Fumarate + L-Arginine (R01086, EC 4.3.2.1). Catalysed by argininosuccinate lyase: argH (CDV25_04190).
